Cell wall biosynthesis in Lactobacillus casei ERR2221291
Subsystem of AGORA2 Lactobacillus casei ERR2221291, a genome-scale metabolic model of Lactobacillus casei ERR2221291, version 2.01. It holds 49 reactions and 25 genes.
Reactions are grouped by the subsystem they have in other AGORA2 strains.

- N-Acetyl-beta-D-mannosaminyl-1,4-N-acetyl-D- glucosaminyldiphosphoundecaprenol + 45 CDPglycerol ⇌ 45 CMP + 45 H+ + Prenol-45n teichoic acid in the cytoplasm. CDP-glycerol polyglycerophosphate glycerophosphotransferase, no gene assigned.
- 45 D-alanine + 45 ATP + Prenol-45n teichoic acid → 45 AMP + 45 H2O + 45 Diphosphate + Prenol-45n teichoic acid-alanine substituted in the cytoplasm. D-alanine-polyphosphoribitol ligase, encoded by ERR2221291.contigs.RAST.CDS.217 and ERR2221291.contigs.RAST.CDS.220 and ERR2221291.contigs.RAST.CDS.219 and ERR2221291.contigs.RAST.CDS.218.
- Peptidoglycan polymer (n-1 subunits) + Prenol-45n teichoic acid-alanine substituted ⇌ glycerol teichoic acid (n=45), linked, D-ala substituted + Undecaprenyl phosphate in the cytoplasm. Teichoic acid D-alanine substituted export, no gene assigned.
- UDP-N-acetyl-alpha-D-glucosamine(2-) + Undecaprenyl phosphate → UMP + Undecaprenyl diphospho N-acetyl-glucosamine in the cytoplasm. UDP-N-acetylglucosamine:undecaprenylphosphate N-acetylglucosamine -1-phosphate transferase (EC 2.7.8.33), no gene assigned.
- H2O + 30 UDP-N-acetyl-D-galactosamine(2-) + 30 UDPglucose ⇌ minor teichoic acid (acetylgalactosamine glucose phosphate, n=30) + 30 UDP + 30 UMP in the cytoplasm. Minor teichoic acid synthesis (n=30), no gene assigned.
- 45 UDP-N-acetyl-D-galactosamine(2-) + 45 UDP-D-glucuronate ⇌ 45 H+ + teichuronic acid (GlcA + GalNac, 45 repeating unit) + 45 UDP + 45 UMP in the cytoplasm. teichuronic acid n=45 unlinked GalNAc-GlcA repeated, encoded by unknown genes and ERR2221291.contigs.RAST.CDS.2998 and unknown genes.
- UDP-N-acetylmuramoyl-L-alanyl-gamma-D-glutamyl-L-lysyl-D-alanyl-D-alanine + Undecaprenyl phosphate → Undecaprenyl-diphospho-N-acetylmuramoyl-L-alanyl-gamma-D-glutamyl-L-lysyl-D-alanyl-D-alanine + UMP in the cytoplasm. phospho-N-acetylmuramoyl-pentapeptide-transferase (gamma-glutamate) (EC 2.7.8.13), encoded by ERR2221291.contigs.RAST.CDS.2820.
- Undecaprenyl-diphospho-N-acetylmuramoyl-L-alanyl-gamma-D-glutamyl-L-lysyl-D-alanyl-D-alanine + UDP-N-acetyl-alpha-D-glucosamine(2-) → H+ + Undecaprenyl-diphospho-N-acetylmuramoyl-(N-acetylglucosamine)-L-alanyl-gamma-D-glutamyl-L-lysyl-D-alanyl-D-alanine + UDP in the cytoplasm. UDP-N-acetylglucosamine-N-acetylmuramyl-(pentapeptide)pyrophosphoryl-undecaprenol N-acetylglucosamine transferase (EC 2.4.1.227), encoded by ERR2221291.contigs.RAST.CDS.2818.
- ATP + Ammonium + Undecaprenyl-diphospho-N-acetylmuramoyl-(N-acetylglucosamine)-L-alanyl-gamma-D-glutamyl-L-lysyl-D-alanyl-D-alanine → ADP + H+ + phosphate + Undecaprenyl-diphospho-N-acetylmuramoyl-(N-acetylglucosamine)-L-alanyl-D-isoglutaminyl-L-lysyl-D-alanyl-D-alanine in the cytoplasm. glutamine synthetase (uaaGgla) (EC 6.3.1.2), encoded by ERR2221291.contigs.RAST.CDS.2448.
- Undecaprenyl phosphate + UDP-N-acetylmuramoyl-L-alanyl-D-glutamyl-meso-2,6-diaminopimeloyl-D-alanyl-D-alanine → Undecaprenyl-diphospho-N-acetylmuramoyl-L-alanyl-D-glutamyl-meso-2,6-diaminopimeloyl-D-alanyl-D-alanine + UMP in the cytoplasm. phospho-N-acetylmuramoyl-pentapeptide-transferase (meso-2,6-diaminopimelate) (EC 2.7.8.13), encoded by ERR2221291.contigs.RAST.CDS.2820.
- UDP-N-acetyl-alpha-D-glucosamine(2-) + Undecaprenyl-diphospho-N-acetylmuramoyl-L-alanyl-D-glutamyl-meso-2,6-diaminopimeloyl-D-alanyl-D-alanine → H+ + Undecaprenyl-diphospho-N-acetylmuramoyl-(N-acetylglucosamine)-L-ala-D-glu-meso-2,6-diaminopimeloyl-D-ala-D-ala + UDP in the cytoplasm. UDP-N-acetylglucosamine-N-acetylmuramyl-(pentapeptide)pyrophosphoryl-undecaprenol N-acetylglucosamine transferase (EC 2.4.1.227), encoded by ERR2221291.contigs.RAST.CDS.2818.
- ATP + Ammonium + Undecaprenyl-diphospho-N-acetylmuramoyl-(N-acetylglucosamine)-L-ala-D-glu-meso-2,6-diaminopimeloyl-D-ala-D-ala → ADP + H+ + phosphate + Undecaprenyl-diphospho-N-acetylmuramoyl-(N-acetylglucosamine)-L-alanyl-D-glutaminyl-meso-2,6-diaminopimeloyl-D-alanyl-D-alanine in the cytoplasm. glutamine synthetase (uaagmda) (EC 6.3.1.2), encoded by ERR2221291.contigs.RAST.CDS.2448.
- Peptidoglycan polymer (n-1 subunits) + H+ + Undecaprenyl-diphospho-N-acetylmuramoyl-(N-acetylglucosamine)-L-ala-D-glu-meso-2,6-diaminopimeloyl-D-ala-D-ala → Peptidoglycan polymer (n subunits) + CO2 + Undecaprenyl diphosphate in the cytoplasm. Peptidoglycan subunit synthesis, encoded by ERR2221291.contigs.RAST.CDS.2612 or ERR2221291.contigs.RAST.CDS.846 or ERR2221291.contigs.RAST.CDS.2373.
- H2O + Undecaprenyl diphosphate → H+ + phosphate + Undecaprenyl phosphate in the cytoplasm. undecaprenyl-diphosphatase (EC 3.6.1.27), encoded by ERR2221291.contigs.RAST.CDS.485.
- Peptidoglycan polymer (n-1 subunits) + Prenol-45n teichoic acid-glucose substituted ⇌ glycerol teichoic acid (n=45), linked, glucose substituted + Undecaprenyl phosphate in the cytoplasm. Teichoic acid glucose substituted export, no gene assigned.
- Peptidoglycan polymer (n-1 subunits) + Prenol-45n teichoic acid ⇌ glycerol teichoic acid (n=45), linked, unsubstituted + Undecaprenyl phosphate in the cytoplasm. Teichoic acid unsubstituted export, no gene assigned.
- Prenol-45n teichoic acid + 45 UDPglucose ⇌ 45 H+ + Prenol-45n teichoic acid-glucose substituted + 45 UDP in the cytoplasm. Polyglycerol-phosphate alpha-glucosyltransferase, encoded by ERR2221291.contigs.RAST.CDS.470 or ERR2221291.contigs.RAST.CDS.471.
- Acetyl-CoA + D-Glucosamine 1-phosphate → N-Acetyl-D-glucosamine 1-phosphate + CoA + H+ in the cytoplasm. glucosamine-1-phosphate N-acetyltransferase (EC 2.3.1.157), encoded by ERR2221291.contigs.RAST.CDS.2292 and ERR2221291.contigs.RAST.CDS.2292.
- ATP + Ammonium + Undecaprenyl-diphospho-N-acetylmuramoyl-(N-acetylglucosamine)-L-alanyl-D-glutamyl-L-lysyl-D-alanyl-D-alanine → ADP + H+ + phosphate + Undecaprenyl-diphospho-N-acetylmuramoyl-(N-acetylglucosamine)-L-alanyl-D-glutaminyl-L-lysyl-D-alanyl-D-alanine in the cytoplasm. glutamine synthetase (uaaAgld) (EC 6.3.1.2), encoded by ERR2221291.contigs.RAST.CDS.2448.
- Glycerol 3-phosphate + fa6coa,Iso-C16:0 CoA Isohexadecanoyl-CoA ⇌ 1-hexadecanoyl-sn-glycerol 3-phosphate + CoA in the cytoplasm. Hexadecanoyl(palmitoyl)-glycerol-3-phosphate O-acyltransferase, encoded by ERR2221291.contigs.RAST.CDS.2690 and ERR2221291.contigs.RAST.CDS.2486.
- D-Glucosamine 1-phosphate ⇌ D-Glucosamine 6-phosphate in the cytoplasm. phosphoglucosamine mutase (EC 5.4.2.10), encoded by ERR2221291.contigs.RAST.CDS.337 or ERR2221291.contigs.RAST.CDS.862.
- Glycerol 3-phosphate + Stearoyl-CoA (n-C18:0CoA) → 1-octadecanoyl-sn-glycerol 3-phosphate + CoA in the cytoplasm. Stearoyl-glycerol-3-phosphate O-acyltransferase, encoded by ERR2221291.contigs.RAST.CDS.2690 and ERR2221291.contigs.RAST.CDS.2486.
- Glycerol 3-phosphate + Tetradecanoyl-CoA (n-C14:0CoA) ⇌ 1-tetradecanoyl-sn-glycerol 3-phosphate + CoA in the cytoplasm. Tetradecanoyl-CoA(myristoyl)-glycerol-3-phosphate O-acyltransferase, encoded by ERR2221291.contigs.RAST.CDS.2486 and ERR2221291.contigs.RAST.CDS.2690.
- dTDP-4-dehydro-6-deoxy-alpha-D-glucose(2-) → dTDP-4-dehydro-6-deoxy-L-mannose(2-) in the cytoplasm. DTDP-4-Dehydrorhamnose 3, 5-Epimerase (EC 5.1.3.13), encoded by ERR2221291.contigs.RAST.CDS.3039.
- Myristoyllipoteichoic acid (n=24), linked, unsubstituted + 24 UDPglucose ⇌ 24 H+ + Myristoyllipoteichoic acid (n=24), linked, glucose substituted + 24 UDP in the cytoplasm. Myristoyl-lipoteichoic acid synthesis n=24 linked glucose substituted, encoded by ERR2221291.contigs.RAST.CDS.471 or ERR2221291.contigs.RAST.CDS.470.
- Palmitoyllipoteichoic acid (n=24), linked, unsubstituted + 24 UDPglucose ⇌ 24 H+ + Palmitoyllipoteichoic acid (n=24), linked, glucose substituted + 24 UDP in the cytoplasm. Palmitoyl-lipoteichoic acid synthesis n=24 linked glucose substituted, encoded by ERR2221291.contigs.RAST.CDS.471 or ERR2221291.contigs.RAST.CDS.470.
- Stearoyllipoteichoic acid (n=24), linked, unsubstituted + 24 UDPglucose ⇌ 24 H+ + Stearoyllipoteichoic acid (n=24), linked, glucose substituted + 24 UDP in the cytoplasm. Stearoyl-lipoteichoic acsd synthesis n=24 linked glucose substituted, encoded by ERR2221291.contigs.RAST.CDS.470 or ERR2221291.contigs.RAST.CDS.471.
- Anteisopentadecanoyllipoteichoic acid (n=24), linked, unsubstituted + 24 UDPglucose ⇌ Anteisopentadecanoyllipoteichoic acid (n=24), linked, glucose substituted + 24 H+ + 24 UDP in the cytoplasm. Anteisopentadecanoyl-lipoteichoic acid synthesis n=24 linked glucose substituted, encoded by ERR2221291.contigs.RAST.CDS.470 or ERR2221291.contigs.RAST.CDS.471.
- Anteisoheptadecanoyllipoteichoic acid (n=24), linked, unsubstituted + 24 UDPglucose ⇌ Anteisoheptadecanoyllipoteichoic acid (n=24), linked, glucose substituted + 24 H+ + 24 UDP in the cytoplasm. Anteisoheptadecanoyl-lipoteichoic acid synthesis n=24 linked glucose substituted, encoded by ERR2221291.contigs.RAST.CDS.470 or ERR2221291.contigs.RAST.CDS.471.
- Isotetradecanoyllipoteichoic acid (n=24), linked, unsubstituted + 24 UDPglucose ⇌ 24 H+ + Isotetradecanoyllipoteichoic acid (n=24), linked, glucose substituted + 24 UDP in the cytoplasm. Isotetradecanoyl-lipoteichoic acid synthesis n=24 linked glucose substituted, encoded by ERR2221291.contigs.RAST.CDS.471 or ERR2221291.contigs.RAST.CDS.470.
- Isopentadecanoyllipoteichoic acid (n=24), linked, unsubstituted + 24 UDPglucose ⇌ 24 H+ + Isopentadecanoyllipoteichoic acid (n=24), linked, glucose substituted + 24 UDP in the cytoplasm. Isopentadecanoyl-lipoteichoic acid synthesis n=24 linked glucose substituted, encoded by ERR2221291.contigs.RAST.CDS.470 or ERR2221291.contigs.RAST.CDS.471.
- Isohexadecanoyllipoteichoic acid (n=24), linked, unsubstituted + 24 UDPglucose ⇌ 24 H+ + Isohexadecanoyllipoteichoic acid (n=24), linked, glucose substituted + 24 UDP in the cytoplasm. Isohexadecanoyl-lipoteichoic acid synthesis n=24 linked glucose substituted, encoded by ERR2221291.contigs.RAST.CDS.471 or ERR2221291.contigs.RAST.CDS.470.
- Isoheptadecanoyllipoteichoic acid (n=24), linked, unsubstituted + 24 UDPglucose ⇌ 24 H+ + Isoheptadecanoyllipoteichoic acid (n=24), linked, glucose substituted + 24 UDP in the cytoplasm. Isoheptadecanoyl-lipoteichoic acid synthesis n=24 linked glucose substituted, encoded by ERR2221291.contigs.RAST.CDS.470 or ERR2221291.contigs.RAST.CDS.471.
- 24 D-alanine + 24 ATP + Myristoyllipoteichoic acid (n=24), linked, unsubstituted → 24 AMP + 24 H2O + Myristoyllipoteichoic acid (n=24), linked, D-alanine substituted + 24 Diphosphate in the cytoplasm. Myristoyl-lipoteichoic acid synthesis n=24 unlinked D-alanine substituted, encoded by ERR2221291.contigs.RAST.CDS.220.
- 24 D-alanine + 24 ATP + Palmitoyllipoteichoic acid (n=24), linked, unsubstituted → 24 AMP + 24 H2O + Palmitoyllipoteichoic acid (n=24), linked, D-alanine substituted + 24 Diphosphate in the cytoplasm. Palmitoyl-lipoteichoic acid synthesis n=24 unlinked D-alanine substituted, encoded by ERR2221291.contigs.RAST.CDS.220.
- 24 D-alanine + 24 ATP + Stearoyllipoteichoic acid (n=24), linked, unsubstituted → 24 AMP + 24 H2O + 24 Diphosphate + Stearoyllipoteichoic acid (n=24), linked, D-alanine substituted in the cytoplasm. Stearoyl-lipoteichoic acid synthesis n=24 unlinked D-alanine substituted, encoded by ERR2221291.contigs.RAST.CDS.220.
- Anteisopentadecanoyllipoteichoic acid (n=24), linked, unsubstituted + 24 D-alanine + 24 ATP → Anteisopentadecanoyllipoteichoic acid (n=24), linked, D-alanine substituted + 24 AMP + 24 H2O + 24 Diphosphate in the cytoplasm. Anteisopentadecanoyl-lipoteichoic acid synthesis n=24 unlinked D-alanine substituted, encoded by ERR2221291.contigs.RAST.CDS.220.
- Anteisoheptadecanoyllipoteichoic acid (n=24), linked, unsubstituted + 24 D-alanine + 24 ATP → Anteisoheptadecanoyllipoteichoic acid (n=24), linked, D-alanine substituted + 24 AMP + 24 H2O + 24 Diphosphate in the cytoplasm. Anteisoheptadecanoyl-lipoteichoic acid synthesis n=24 unlinked D-alanine substituted, encoded by ERR2221291.contigs.RAST.CDS.220.
- 24 D-alanine + 24 ATP + Isotetradecanoyllipoteichoic acid (n=24), linked, unsubstituted → 24 AMP + 24 H2O + Isotetradecanoyllipoteichoic acid (n=24), linked, D-alanine substituted + 24 Diphosphate in the cytoplasm. Isotetradecanoyl-lipoteichoic acid synthesis n=24 unlinked D-alanine substituted, encoded by ERR2221291.contigs.RAST.CDS.220.
- 24 D-alanine + 24 ATP + Isopentadecanoyllipoteichoic acid (n=24), linked, unsubstituted → 24 AMP + 24 H2O + Isopentadecanoyllipoteichoic acid (n=24), linked, D-alanine substituted + 24 Diphosphate in the cytoplasm. Isopentadecanoyl-lipoteichoic acid synthesis n=24 unlinked D-alanine substituted, encoded by ERR2221291.contigs.RAST.CDS.220.
- 24 D-alanine + 24 ATP + Isohexadecanoyllipoteichoic acid (n=24), linked, unsubstituted → 24 AMP + 24 H2O + Isohexadecanoyllipoteichoic acid (n=24), linked, D-alanine substituted + 24 Diphosphate in the cytoplasm. Isohexadecanoyl-lipoteichoic acid synthesis n=24 unlinked D-alanine substituted, encoded by ERR2221291.contigs.RAST.CDS.220.
- 24 D-alanine + 24 ATP + Isoheptadecanoyllipoteichoic acid (n=24), linked, unsubstituted → 24 AMP + 24 H2O + Isoheptadecanoyllipoteichoic acid (n=24), linked, D-alanine substituted + 24 Diphosphate in the cytoplasm. Isoheptadecanoyl-lipoteichoic acid synthesis n=24 unlinked D-alanine substituted, encoded by ERR2221291.contigs.RAST.CDS.220.
- H+ + NADPH + UDP-N-acetyl-3-O-(1-carboxyvinyl)-D-glucosamine → NADP+ + UDP-N-acetylmuramate in the cytoplasm. UDP-N-acetylenolpyruvoylglucosamine reductase (EC 1.1.1.158), encoded by ERR2221291.contigs.RAST.CDS.397.
- L-alanine + ATP + UDP-N-acetylmuramate → ADP + H+ + phosphate + UDP-N-acetylmuramoyl-L-alanine in the cytoplasm. UDP-N-acetylmuramoyl-L-alanine synthetase (EC 6.3.2.8), encoded by ERR2221291.contigs.RAST.CDS.2388.
- ATP + D-Glutamate + UDP-N-acetylmuramoyl-L-alanine → ADP + H+ + phosphate + UDP-N-acetylmuramoyl-L-alanyl-D-glutamate in the cytoplasm. UDP-N-acetylmuramoyl-L-alanyl-D-glutamate synthetase (EC 6.3.2.9), encoded by ERR2221291.contigs.RAST.CDS.2819.
- meso-2,6-Diaminoheptanedioate + ATP + UDP-N-acetylmuramoyl-L-alanyl-D-glutamate → ADP + H+ + phosphate + UDP-N-acetylmuramoyl-L-alanyl-D-gamma-glutamyl-meso-2,6-diaminopimelate in the cytoplasm. UDP-N-acetylmuramoyl-L-alanyl-D-glutamyl-meso-2,6-diaminopimelate synthetase (EC 6.3.2.13), no gene assigned.
- D-Alanyl-D-alanine + ATP + UDP-N-acetylmuramoyl-L-alanyl-D-gamma-glutamyl-meso-2,6-diaminopimelate → ADP + H+ + phosphate + UDP-N-acetylmuramoyl-L-alanyl-D-glutamyl-meso-2,6-diaminopimeloyl-D-alanyl-D-alanine in the cytoplasm. UDP-N-acetylmuramoyl-L-alanyl-D-glutamyl-meso-2,6-diaminopimeloyl-D-alanyl-D-alanine synthetase (EC 6.3.2.15), no gene assigned.
- Farnesyl diphosphate + 8 Isopentenyl diphosphate → 8 Diphosphate + Undecaprenyl diphosphate in the cytoplasm. Undecaprenyl diphosphate synthase (EC 2.5.1.31), encoded by ERR2221291.contigs.RAST.CDS.2520.
- 2-Octaprenyl-6-methoxy-1,4-benzoquinone + S-Adenosyl-L-methionine → 2-Octaprenyl-3-methyl-6-methoxy-1,4-benzoquinone + S-Adenosyl-L-homocysteine + H+ in the cytoplasm. URFGTT (EC 2.1.1.-), encoded by ERR2221291.contigs.RAST.CDS.1623.

Genes: ERR2221291.contigs.RAST.CDS.217, ERR2221291.contigs.RAST.CDS.220, ERR2221291.contigs.RAST.CDS.219, ERR2221291.contigs.RAST.CDS.218, ERR2221291.contigs.RAST.CDS.2292, ERR2221291.contigs.RAST.CDS.2448, ERR2221291.contigs.RAST.CDS.2690, ERR2221291.contigs.RAST.CDS.2486, ERR2221291.contigs.RAST.CDS.2820, ERR2221291.contigs.RAST.CDS.2612, ERR2221291.contigs.RAST.CDS.846, ERR2221291.contigs.RAST.CDS.2373, ERR2221291.contigs.RAST.CDS.337, ERR2221291.contigs.RAST.CDS.862, ERR2221291.contigs.RAST.CDS.470, ERR2221291.contigs.RAST.CDS.471, ERR2221291.contigs.RAST.CDS.3039, ERR2221291.contigs.RAST.CDS.2998, ERR2221291.contigs.RAST.CDS.2818, ERR2221291.contigs.RAST.CDS.2819, ERR2221291.contigs.RAST.CDS.2388, ERR2221291.contigs.RAST.CDS.397, ERR2221291.contigs.RAST.CDS.485, ERR2221291.contigs.RAST.CDS.2520, ERR2221291.contigs.RAST.CDS.1623